Propanoate degradation in Arenimonas terrae

Class: Organic acid metabolism. Proteins placed by automatic annotation (unreviewed entries).

Member: aconitate hydratase (EC 4.2.1.3); 2-methylcitrate dehydratase (EC 4.2.1.79). Genes: E1B00_08785 (A0A5C4RRI6)
  citrate = D-threo-isocitrate [RHEA:10336]
  (2S,3S)-2-methylcitrate = 2-methyl-cis-aconitate + H2O [RHEA:17725]
Member: methylisocitrate lyase (EC 4.1.3.30). Genes: prpB (E1B00_08820, A0A5C4RQZ3)
  (2S,3R)-3-hydroxybutane-1,2,3-tricarboxylate = pyruvate + succinate [RHEA:16809]
